EMBL GEMs Labrenzia alba CECT 7551: Nitrogen metabolism
Organism: Labrenzia alba CECT 7551
9 reactions and 16 genes.
The model file names no subsystems; reactions are grouped by the subsystem or pathway that their identifiers have in BiGG, VMH, KEGG or MetaCyc, so a group may be only a fragment of its pathway.

1. Allantoinase (ALLTN), EC 3.5.2.5
   Allantoin + H2O → Allantoate + H+  (cytosol)
   Genes: WP_055678084.1

2. GLYCL 2 (GLYCL_2), EC 2.1.2.10
   CO2 + 5,10-Methylenetetrahydrofolate + NADH + Ammonium → Glycine + NAD+ + 5,6,7,8-Tetrahydrofolate  (cytosol)
   Genes: WP_055675084.1 or WP_055675090.1 or WP_055677865.1 or WP_055678098.1

3. Carboxylic acid dissociation (H2CO3D)
   CO2 + H2O ⇌ Carbonic acid  (cytosol)
   Genes: WP_055679339.1

4. Nitrate reductase (Ubiquinol-8) (NO3R1bpp)
   Ubiquinol-8 [cytosol] + Nitrate [periplasm] → Ubiquinone-8 [cytosol] + H2O [periplasm] + Nitrite [periplasm]
   Genes: (WP_055674362.1 and WP_055674365.1 and WP_082436532.1) or (WP_055674362.1 and WP_055674363.1 and WP_055674364.1 and WP_055674365.1 and WP_082436532.1)

5. Nitrate reductase (Menaquinol-8) (periplasm) (NO3R2bpp), EC 1.7.99.4
   Menaquinol 8 [cytosol] + Nitrate [periplasm] → Menaquinone 8 [cytosol] + H2O [periplasm] + Nitrite [periplasm]
   Genes: WP_055674362.1 and WP_055674365.1 and WP_082436532.1

6. Nitric oxide dioxygenase (NODOx), EC 1.14.12.17
   NADH + 2 Nitric oxide + 2 O2 → H+ + NAD+ + 2 Nitrate  (cytosol)
   Genes: WP_055675105.1 or WP_055675886.1

7. Ferredoxin-nitrate reductase (NAR_syn), EC 1.7.7.2
   2 H+ + Nitrate + 2 Reduced ferredoxin → H2O + Nitrite + 2 Oxidized ferredoxin  (cytosol)
   Genes: WP_055674471.1

8. Nitric Oxide reductase (cytochrome b) periplasmic (NORZpp)
   Menaquinol 8 [cytosol] + 2 Nitric oxide [periplasm] → Menaquinone 8 [cytosol] + H2O [periplasm] + Nitrous oxide [periplasm]
   Genes: WP_055676368.1

9. Ureidoglycolate hydrolase (UGLYCH), EC 3.5.3.19
   2 H+ + H2O + (-)-Ureidoglycolate → CO2 + Glyoxylate + 2 Ammonium  (cytosol)
   Genes: WP_055678185.1

Genes: WP_055678084.1, WP_055675084.1, WP_055675090.1, WP_055677865.1, WP_055678098.1, WP_055679339.1, WP_055674471.1, WP_055674362.1, WP_055674365.1, WP_082436532.1, WP_055674363.1, WP_055674364.1, WP_055675105.1, WP_055675886.1, WP_055676368.1, WP_055678185.1